Organism: Manihot esculenta
Source: PlantRegMap
Method: promoter scan with the factor's binding motif, no further support

Genes with the motif in their promoter (156):
Manes.01G002800, Manes.01G016800, Manes.01G018300, Manes.01G020200, Manes.01G026600, Manes.01G091600, Manes.01G098700, Manes.01G099400, Manes.01G124600, Manes.01G125700, Manes.01G141300, Manes.01G180600, Manes.01G213200, Manes.01G255400, Manes.01G259500, Manes.01G265600, Manes.02G034900, Manes.02G053800, Manes.02G075700, Manes.02G077500, Manes.02G085600, Manes.02G134800, Manes.02G138900, Manes.02G142000, Manes.02G144900,
Manes.02G173400, Manes.02G177800, Manes.03G007000, Manes.03G010800, Manes.03G012900, Manes.03G080700, Manes.03G091500, Manes.03G130700, Manes.03G133700, Manes.03G155700, Manes.03G199000, Manes.03G202700, Manes.04G003700, Manes.04G049300, Manes.04G070300, Manes.04G084300, Manes.04G085900, Manes.04G086600, Manes.04G109900, Manes.04G120500, Manes.04G129400, Manes.05G004400, Manes.05G024200, Manes.05G056700, Manes.05G117700,
Manes.05G134100, Manes.05G152800, Manes.05G180700, Manes.05G191800, Manes.05G200900, Manes.06G017200, Manes.06G047200, Manes.06G069000, Manes.06G093400, Manes.06G104600, Manes.06G147100, Manes.06G164900, Manes.06G169400, Manes.07G023900, Manes.07G068400, Manes.07G097100, Manes.08G020200, Manes.08G035800, Manes.08G040200, Manes.08G047100, Manes.08G051500, Manes.08G053000, Manes.08G079200, Manes.08G095600, Manes.08G123600,
Manes.08G140800, Manes.08G146100, Manes.08G151800, Manes.09G030000, Manes.09G054000, Manes.09G099100, Manes.09G114700, Manes.09G137300, Manes.09G151000, Manes.09G161000, Manes.09G161100, Manes.10G004000, Manes.10G031400, Manes.10G032500, Manes.10G090200, Manes.10G111900, Manes.10G143700, Manes.11G004400, Manes.11G048000, Manes.11G048500, Manes.11G102400, Manes.11G130600, Manes.11G140300, Manes.11G155700, Manes.12G017200,
Manes.12G081200, Manes.12G106300, Manes.12G109100, Manes.12G128100, Manes.13G016600, Manes.13G017300, Manes.13G017400, Manes.13G100700, Manes.13G115000, Manes.13G118400, Manes.13G120500, Manes.13G131600, Manes.14G045500, Manes.14G061100, Manes.14G065000, Manes.14G103700, Manes.14G116800, Manes.15G015600, Manes.15G018600, Manes.15G035900, Manes.15G092300, Manes.15G136300, Manes.15G174700, Manes.15G186500, Manes.15G189200,
Manes.16G043800, Manes.16G082200, Manes.16G093900, Manes.16G104000, Manes.16G130100, Manes.17G026300, Manes.17G027700, Manes.17G030400, Manes.17G050500, Manes.17G056200, Manes.17G069200, Manes.17G086400, Manes.17G092200, Manes.17G100600, Manes.18G043600, Manes.18G045400, Manes.18G047400, Manes.18G066500, Manes.18G095500, Manes.18G098000, Manes.18G102500, Manes.18G116400, Manes.S008500, Manes.S041700, Manes.S050800,
Manes.S052500, Manes.S059300, Manes.S061600, Manes.S080300, Manes.S087600, Manes.S098900

Regulon: Manes.14G064900 targets
